A KEGG organism pathway
Organism: Actinoalloteichus caeruleus (Prokaryotes > Bacteria > Actinomycetota > Actinoalloteichus)
Derived from the reference map by orthology, which does not show that the pathway is active here.
Only part of this genome's gene assignments is listed here.

[Reactions]
Pyruvate + Thiamin diphosphate => 2-(alpha-Hydroxyethyl)thiamine diphosphate. Pyruvate + Thiamin diphosphate <=> 2-(alpha-Hydroxyethyl)thiamine diphosphate + CO2 (R00014, EC 1.2.4.1). Catalysed by pyruvate dehydrogenase E1 component subunit alpha: pdhA (ACOJVX_14000); pyruvate dehydrogenase E1 component: aceE (ACOJVX_05085).
2-(alpha-Hydroxyethyl)thiamine diphosphate + Enzyme N6-(lipoyl)lysine <=> [Dihydrolipoyllysine-residue acetyltransferase] S-acetyldihydrolipoyllysine + Thiamin diphosphate (R03270, EC 1.2.4.1). Catalysed by pyruvate dehydrogenase E1 component subunit alpha: pdhA; pyruvate dehydrogenase E1 component: aceE.
Enzyme N6-(dihydrolipoyl)lysine <=> Enzyme N6-(lipoyl)lysine. Enzyme N6-(dihydrolipoyl)lysine + NAD+ <=> Enzyme N6-(lipoyl)lysine + NADH + H+ (R07618, EC 1.8.1.4). Catalysed by dihydrolipoyl dehydrogenase: lpdA (ACOJVX_05380), lpdA (ACOJVX_17405).
Oxaloacetate <=> (S)-Malate. (S)-Malate + NAD+ <=> Oxaloacetate + NADH + H+ (R00342, EC 1.1.1.37). Catalysed by malate dehydrogenase: mdh (ACOJVX_22740).
Phosphoenolpyruvate => Pyruvate. ATP + Pyruvate <=> ADP + Phosphoenolpyruvate (R00200, EC 2.7.1.40). Catalysed by pyruvate kinase: pyk (ACOJVX_07500).
Acetyl phosphate => Acetate. Acetyl phosphate + H2O <=> Acetate + Orthophosphate (R00317, EC 3.6.1.7). Catalysed by acylphosphatase: ACOJVX_04865.
Acetate <=> Acetyl adenylate. ATP + Acetate <=> Diphosphate + Acetyl adenylate (R00316, EC 6.2.1.1). Catalysed by acetyl-CoA synthetase: acs (ACOJVX_01285).
Acetyl adenylate <=> Acetyl-CoA. Acetyl adenylate + CoA <=> AMP + Acetyl-CoA (R00236, EC 6.2.1.1). Catalysed by acetyl-CoA synthetase: acs.
Acetyl-CoA => Acetoacetyl-CoA. 2 Acetyl-CoA <=> CoA + Acetoacetyl-CoA (R00238, EC 2.3.1.9). Catalysed by acetyl-CoA C-acetyltransferase: ACOJVX_21570.
Acetyl-CoA => (S)-Malate. (S)-Malate + CoA <=> Acetyl-CoA + H2O + Glyoxylate (R00472, EC 2.3.3.9). Catalysed by malate synthase: aceB (ACOJVX_10230).
Pyruvate => Oxaloacetate. ATP + Pyruvate + HCO3- <=> ADP + Orthophosphate + Oxaloacetate (R00344, EC 6.4.1.1). Catalysed by pyruvate carboxylase: ACOJVX_04770.
Acetyl-CoA => Malonyl-CoA. ATP + Acetyl-CoA + HCO3- <=> ADP + Orthophosphate + Malonyl-CoA (R00742, EC 6.4.1.2). Catalysed by acetyl-CoA carboxylase biotin carboxyl carrier protein: ACOJVX_21795.
Acetyl-CoA => alpha-Isopropylmalate. alpha-Isopropylmalate + CoA <=> Acetyl-CoA + 3-Methyl-2-oxobutanoic acid + H2O (R01213, EC 2.3.3.13). Catalysed by 2-isopropylmalate synthase: leuA (ACOJVX_01065), cimA (ACOJVX_04595).
Phosphoenolpyruvate => Pyruvate. Nucleoside triphosphate + Pyruvate <=> NDP + Phosphoenolpyruvate (R02320, EC 2.7.1.40). Catalysed by pyruvate kinase: pyk.
Acetaldehyde <=> Acetate. Acetaldehyde + NAD+ + H2O <=> Acetate + NADH + H+ (R00710, EC 1.2.1.3). Catalysed by aldehyde dehydrogenase (NAD+): ACOJVX_10340.
Acetaldehyde <=> Acetate. Acetaldehyde + NADP+ + H2O <=> Acetate + NADPH + H+ (R00711, EC 1.2.1.-). Catalysed by aldehyde dehydrogenase: ACOJVX_18570.

The pathway described above: Pyruvate metabolism - Actinoalloteichus caeruleus
KEGG pathway acau00620
Class: Metabolism > Carbohydrate metabolism
